Biotin metabolism - Lactobacillus helsingborgensis
KEGG pathway lhs00780
Organism: Lactobacillus helsingborgensis (Prokaryotes > Bacteria > Bacilli > Lactobacillus)
Derived from the reference map by orthology, which does not show that the pathway is active here.
Class: Metabolism > Metabolism of cofactors and vitamins

Reactions:
- 3-Ketoglutaryl-[acp] methyl ester => 3-Hydroxyglutaryl-[acp] methyl ester. 3-Ketoglutaryl-[acp] methyl ester + NADPH + H+ <=> 3-Hydroxyglutaryl-[acp] methyl ester + NADP+ (R10116, EC 1.1.1.100). Catalysed by 3-oxoacyl-[acyl-carrier protein] reductase: DLD54_01505, DLD54_03060, DLD54_03670.
- 3-Ketopimeloyl-[acp] methyl ester => 3-Hydroxypimeloyl-[acp] methyl ester. 3-Ketopimeloyl-[acp] methyl ester + NADPH + H+ <=> 3-Hydroxypimeloyl-[acp] methyl ester + NADP+ (R10120, EC 1.1.1.100). Catalysed by 3-oxoacyl-[acyl-carrier protein] reductase: DLD54_01505, DLD54_03060, DLD54_03670.
